Nucleotide metabolism > pyrimidines
Malus domestica, MapMan bin assignment (PLAZA 5.0)

Identifier: 6.2
Parent bin: Nucleotide metabolism
Child terms with annotated genes: Nucleotide metabolism > pyrimidines > de novo biosynthesis (17); Nucleotide metabolism > pyrimidines > salvage pathway (7); Nucleotide metabolism > pyrimidines > phosphotransfers (7); Nucleotide metabolism > pyrimidines > catabolism (13)

Nucleotide metabolism > pyrimidines > de novo biosynthesis (17):
MD17G1257300, MD09G1262400, MD03G1020600, MD15G1397500, MD03G1297300, MD10G1280100, MD10G1221000, MD10G1220500, MD11G1317100, MD05G1301200, MD00G1085100, MD09G1233100, MD11G1021800, MD11G1125100, MD03G1111400, MD15G1342400, MD15G1342500

Nucleotide metabolism > pyrimidines > salvage pathway (7):
MD09G1012900 MD09G1021600 MD04G1136300 MD17G1013500 MD11G1038800 MD12G1150800 MD03G1037600

Nucleotide metabolism > pyrimidines > phosphotransfers (7):
- MD00G1104800
- MD01G1011700
- MD04G1062600
- MD07G1087100
- MD07G1256100
- MD09G1078000
- MD15G1338200

Nucleotide metabolism > pyrimidines > catabolism (13):
MD02G1076800 MD03G1164800 MD04G1170100 MD05G1048000 MD06G1232500 MD07G1062700 MD10G1054600 MD10G1080400 MD11G1196200 MD12G1184100 MD14G1239300 MD15G1205500 MD15G1330500
